Naphthalene degradation - Brucella pinnipedialis B2/94
KEGG pathway bpp00626
Organism: Brucella pinnipedialis B2/94 (Prokaryotes > Bacteria > Alphaproteobacteria > Brucella)
The steps and any description are KEGG's general ones. This genome's genes are matched to them by orthology.
Class: Metabolism > Xenobiotics biodegradation and metabolism

Reactions:
- 1-Hydroxymethylnaphthalene => 1-Naphthaldehyde. 1-Hydroxymethylnaphthalene + NAD+ <=> 1-Naphthaldehyde + NADH + H+ (R06917, EC 1.1.1.1). Catalysed by alcohol dehydrogenase: BPI_II787, BPI_I888; S-(hydroxymethyl)glutathione dehydrogenase / alcohol dehydrogenase: BPI_I131; alcohol dehydrogenase, propanol-preferring: BPI_I1104, BPI_I205.
- (2-Naphthyl)methanol => 2-Naphthaldehyde. (2-Naphthyl)methanol + NAD+ <=> 2-Naphthaldehyde + NADH + H+ (R06927, EC 1.1.1.1). Catalysed by alcohol dehydrogenase: BPI_II787, BPI_I888; S-(hydroxymethyl)glutathione dehydrogenase / alcohol dehydrogenase: BPI_I131; alcohol dehydrogenase, propanol-preferring: BPI_I1104, BPI_I205.
